Pathway: Tryptophan metabolism - Oncorhynchus keta (chum salmon)
KEGG pathway oke00380
Organism: Oncorhynchus keta (chum salmon) (Eukaryotes > Animals > Fishes > other Teleostei)
Derived from the reference map by orthology, which does not show that the pathway is active here.
Class: Metabolism > Amino acid metabolism

[Tryptophan metabolism, tryptophan => kynurenine => 2-aminomuconate (module M00038, complete in this genome)]
Step 1: L-Tryptophan => L-Formylkynurenine. L-Tryptophan + Oxygen <=> L-Formylkynurenine (R00678, EC 1.13.11.11, 1.13.11.52). Catalysed by tryptophan 2,3-dioxygenase: 118363592, tdo2a (118379565); indoleamine 2,3-dioxygenase: 118358316, 118369741, 118393182.
Step 2: L-Formylkynurenine => L-Kynurenine. L-Formylkynurenine + H2O <=> Formate + L-Kynurenine (R01959, EC 3.5.1.9). Catalysed by arylformamidase: afmid (118377765).
Step 3: L-Kynurenine => 3-Hydroxy-L-kynurenine. L-Kynurenine + Oxygen + NADPH + H+ <=> 3-Hydroxy-L-kynurenine + NADP+ + H2O (R01960, EC 1.14.13.9). Catalysed by kynurenine 3-monooxygenase: 118401720.
Step 4: 3-Hydroxy-L-kynurenine => 3-Hydroxyanthranilate. 3-Hydroxy-L-kynurenine + H2O <=> 3-Hydroxyanthranilate + L-Alanine (R02668, EC 3.7.1.3). Catalysed by kynureninase: kynu (118369978).
Step 5: 3-Hydroxyanthranilate => 2-Amino-3-carboxymuconate semialdehyde. 3-Hydroxyanthranilate + Oxygen <=> 2-Amino-3-carboxymuconate semialdehyde (R02665, EC 1.13.11.6). Catalysed by 3-hydroxyanthranilate 3,4-dioxygenase: haao (118401305).
Step 6: 2-Amino-3-carboxymuconate semialdehyde => 2-Aminomuconate semialdehyde. 2-Amino-3-carboxymuconate semialdehyde <=> 2-Aminomuconate semialdehyde + CO2 (R04323, EC 4.1.1.45). Catalysed by aminocarboxymuconate-semialdehyde decarboxylase: acmsd (118386379).
Step 7: 2-Aminomuconate semialdehyde => 2-Aminomuconate. 2-Aminomuconate semialdehyde + NAD+ + H2O <=> 2-Aminomuconate + H+ + NADH (R03889, EC 1.2.1.32). Catalysed by aminomuconate-semialdehyde dehydrogenase: 118381502, aldh8a1 (127931537).

[Melatonin biosynthesis, animals, tryptophan => serotonin => melatonin (module M00037, complete in this genome)]
Step 1: L-Tryptophan => 5-Hydroxy-L-tryptophan. Tetrahydrobiopterin + L-Tryptophan + Oxygen <=> 5-Hydroxy-L-tryptophan + Dihydrobiopterin + H2O (R01814, EC 1.14.16.4). Catalysed by tryptophan 5-monooxygenase: 118358808, 118360071, 118394316, tph2 (118395937).
Step 2: 5-Hydroxy-L-tryptophan => Serotonin. 5-Hydroxy-L-tryptophan <=> Serotonin + CO2 (R02701, EC 4.1.1.28). Catalysed by aromatic-L-amino-acid/L-tryptophan decarboxylase: 118364550, 118367717.
Step 3: Serotonin => N-Acetylserotonin. Acetyl-CoA + Serotonin <=> CoA + N-Acetylserotonin (R02911, EC 2.3.1.87). Catalysed by arylalkylamine N-acetyltransferase: 118364760, 118364952, 118365364, aanat2 (118375063), 118384683.
Step 4: N-Acetylserotonin => Melatonin. S-Adenosyl-L-methionine + N-Acetylserotonin <=> S-Adenosyl-L-homocysteine + Melatonin (R03130, EC 2.1.1.4). Catalysed by acetylserotonin O-methyltransferase: 118366840.

[Further reactions]
- L-Tryptophan => Tryptamine. L-Tryptophan <=> Tryptamine + CO2 (R00685, EC 4.1.1.105, 4.1.1.28). Catalysed by aromatic-L-amino-acid/L-tryptophan decarboxylase: 118364550, 118367717.
- 3-Hydroxyanthranilate => Cinnavalininate. 2 3-Hydroxyanthranilate + 4 Oxygen <=> Cinnavalininate + 2 Superoxide + 2 Hydrogen peroxide + 2 H+ (R02670, EC 1.11.1.6). Catalysed by catalase: 118365032, 118389135, cat (118396300).
- Indole-3-acetaldehyde => Indole-3-acetate. Indole-3-acetaldehyde + NAD+ + H2O <=> Indole-3-acetate + NADH + H+ (R02678, EC 1.2.1.3). Catalysed by aldehyde dehydrogenase (NAD+): 118363315, aldh3a2b (118365915), 118372471, 118377516, 118377601, 118377603, 118381193, aldh16a1 (118384126); aldehyde dehydrogenase family 9 member A1: aldh9a1a.1 (118393555), aldh9a1b (118401913); aldehyde dehydrogenase family 7 member A1: aldh7a1 (118387278).
- L-Tryptophan => Indolepyruvate. L-Tryptophan + H2O + Oxygen <=> Indolepyruvate + Ammonia + Hydrogen peroxide (R00677, EC 1.4.3.2). Catalysed by L-amino-acid oxidase: 118373662, 118397336.
- L-Formylkynurenine => Formylanthranilate. L-Formylkynurenine + H2O <=> Formylanthranilate + L-Alanine (R03936, EC 3.7.1.3). Catalysed by kynureninase: kynu.
- Formylanthranilate => Anthranilate. Formylanthranilate + H2O <=> Formate + Anthranilate (R00988, EC 3.5.1.9). Catalysed by arylformamidase: afmid.
- L-Kynurenine => Anthranilate. L-Kynurenine + H2O <=> Anthranilate + L-Alanine (R00987, EC 3.7.1.3). Catalysed by kynureninase: kynu.
- L-Kynurenine => 4-(2-Aminophenyl)-2,4-dioxobutanoate. L-Kynurenine + 2-Oxoglutarate <=> 4-(2-Aminophenyl)-2,4-dioxobutanoate + L-Glutamate (R01956, EC 2.6.1.7). Catalysed by kynurenine---oxoglutarate transaminase / cysteine-S-conjugate beta-lyase / glutamine---phenylpyruvate transaminase: 118362322, kyat1 (118374352); kynurenine/2-aminoadipate aminotransferase: aadat (118392120).
- 3-Hydroxy-L-kynurenine => 4-(2-Amino-3-hydroxyphenyl)-2,4-dioxobutanoate. 3-Hydroxy-L-kynurenine + 2-Oxoglutarate <=> 4-(2-Amino-3-hydroxyphenyl)-2,4-dioxobutanoate + L-Glutamate (R04171, EC 2.6.1.7). Catalysed by kynurenine---oxoglutarate transaminase / cysteine-S-conjugate beta-lyase / glutamine---phenylpyruvate transaminase: 118362322, kyat1; kynurenine/2-aminoadipate aminotransferase: aadat.
- 3-Hydroxykynurenamine => 4,8-Dihydroxyquinoline. 3-Hydroxykynurenamine + Oxygen <=> 4,8-Dihydroxyquinoline + Ammonia + Hydrogen peroxide (R04907, EC 1.4.3.4). Catalysed by monoamine oxidase: 118366589, maoa (118370600), si:ch211-127i16.2 (118387590).
- 2-Oxoadipate => Glutaryl-CoA. 2-Oxoadipate + CoA + NAD+ <=> Glutaryl-CoA + CO2 + NADH + H+ (R01933, EC 1.2.1.-). Catalysed by dihydrolipoyl dehydrogenase: dldh (118359304), 118396470; 2-oxoglutarate dehydrogenase E2 component (dihydrolipoamide succinyltransferase): dlst (118362484), 118374099; 2-oxoadipate dehydrogenase E1 component: 118396071, 118400907.
- Glutaryl-CoA => Crotonoyl-CoA. Glutaryl-CoA + Electron-transferring flavoprotein <=> Crotonoyl-CoA + Reduced electron-transferring flavoprotein + CO2 (R02488, EC 1.3.8.6). Catalysed by glutaryl-CoA dehydrogenase: 118365540, 118384625, 127924930.
- Crotonoyl-CoA => (S)-3-Hydroxybutanoyl-CoA. (S)-3-Hydroxybutanoyl-CoA <=> Crotonoyl-CoA + H2O (R03026, EC 4.2.1.17). Catalysed by enoyl-CoA hydratase: echs1 (118369454); enoyl-CoA hydratase / 3-hydroxyacyl-CoA dehydrogenase / 3,2-trans-enoyl-CoA isomerase: ehhadh (118386454); enoyl-CoA hydratase / long-chain 3-hydroxyacyl-CoA dehydrogenase: hadhab (118362866), 118378687.
- (S)-3-Hydroxybutanoyl-CoA => Acetoacetyl-CoA. (S)-3-Hydroxybutanoyl-CoA + NAD+ <=> Acetoacetyl-CoA + NADH + H+ (R01975, EC 1.1.1.35). Catalysed by 3-hydroxyacyl-CoA dehydrogenase: hadh (118373434); enoyl-CoA hydratase / 3-hydroxyacyl-CoA dehydrogenase / 3,2-trans-enoyl-CoA isomerase: ehhadh.
- Acetoacetyl-CoA => Acetyl-CoA. 2 Acetyl-CoA <=> CoA + Acetoacetyl-CoA (R00238, EC 2.3.1.9). Catalysed by acetyl-CoA C-acetyltransferase: acat2 (118376780), acat1 (118390117).
- 5-Hydroxy-L-tryptophan => 5-Hydroxy-N-formylkynurenine. 5-Hydroxy-L-tryptophan + Oxygen <=> 5-Hydroxy-N-formylkynurenine (R02702, EC 1.13.11.52). Catalysed by indoleamine 2,3-dioxygenase: 118358316, 118369741, 118393182.
- 5-Hydroxy-N-formylkynurenine => 5-Hydroxykynurenine. 5-Hydroxy-N-formylkynurenine + H2O <=> 5-Hydroxykynurenine + Formate (R04911, EC 3.5.1.9). Catalysed by arylformamidase: afmid.
- 5-Hydroxykynurenine => 5-Hydroxykynurenamine. 5-Hydroxykynurenamine + CO2 <=> 5-Hydroxykynurenine (R04909, EC 4.1.1.28). Catalysed by aromatic-L-amino-acid/L-tryptophan decarboxylase: 118364550, 118367717.
- 5-Hydroxykynurenamine => 4,6-Dihydroxyquinoline. 5-Hydroxykynurenamine + H2O + Oxygen <=> 4,6-Dihydroxyquinoline + Ammonia + Hydrogen peroxide + H2O (R04908, EC 1.4.3.4). Catalysed by monoamine oxidase: 118366589, maoa, si:ch211-127i16.2.
- Serotonin => 5-Hydroxyindoleacetaldehyde. Serotonin + H2O + Oxygen <=> 5-Hydroxyindoleacetaldehyde + Ammonia + Hydrogen peroxide (R02908, EC 1.4.3.4). Catalysed by monoamine oxidase: 118366589, maoa, si:ch211-127i16.2.
- 5-Hydroxyindoleacetaldehyde => 5-Hydroxyindoleacetate. 5-Hydroxyindoleacetaldehyde + NAD+ + H2O <=> 5-Hydroxyindoleacetate + H+ + NADH (R04903, EC 1.2.1.3). Catalysed by aldehyde dehydrogenase (NAD+): 118363315, aldh3a2b, 118372471, 118377516, 118377601, 118377603, 118381193, aldh16a1; aldehyde dehydrogenase family 9 member A1: aldh9a1a.1, aldh9a1b; aldehyde dehydrogenase family 7 member A1: aldh7a1.
- 5-Hydroxyindoleacetate => 5-Methoxyindoleacetate. S-Adenosyl-L-methionine + 5-Hydroxyindoleacetate <=> S-Adenosyl-L-homocysteine + 5-Methoxyindoleacetate (R04905, EC 2.1.1.4). Catalysed by acetylserotonin O-methyltransferase: 118366840.
- 5-Hydroxyindoleacetaldehyde => 5-Hydroxyindoleacetate. 5-Hydroxyindoleacetaldehyde + Oxygen + H2O <=> 5-Hydroxyindoleacetate + Hydrogen peroxide (R04904, EC 1.2.3.1). Catalysed by aldehyde oxidase: aox5 (118363697), aox6 (118370164).
- Serotonin => Formyl-5-hydroxykynurenamine. Serotonin + Oxygen <=> Formyl-5-hydroxykynurenamine (R02909, EC 1.13.11.52). Catalysed by indoleamine 2,3-dioxygenase: 118358316, 118369741, 118393182.
- Melatonin => Formyl-N-acetyl-5-methoxykynurenamine. Melatonin + Oxygen <=> Formyl-N-acetyl-5-methoxykynurenamine (R03628, EC 1.13.11.52). Catalysed by indoleamine 2,3-dioxygenase: 118358316, 118369741, 118393182.
- Melatonin => 6-Hydroxymelatonin. Melatonin + [Reduced NADPH---hemoprotein reductase] + Oxygen <=> 6-Hydroxymelatonin + [Oxidized NADPH---hemoprotein reductase] + H2O (R03629, EC 1.14.14.1). Catalysed by cytochrome P450 family 1 subfamily B1: 118369530, 118401769.
- Tryptamine => Indole-3-acetaldehyde. Tryptamine + H2O + Oxygen <=> Indole-3-acetaldehyde + Ammonia + Hydrogen peroxide (R02173, EC 1.4.3.22, 1.4.3.4). Catalysed by monoamine oxidase: 118366589, maoa, si:ch211-127i16.2; diamine oxidase: aoc1 (118371680), 118382767.

[Modules complete in this genome]
- Melatonin biosynthesis, animals, tryptophan => serotonin => melatonin (M00037)
- Tryptophan metabolism, tryptophan => kynurenine => 2-aminomuconate (M00038)
- NAD biosynthesis, tryptophan => quinolinate => NAD (M00912)
